16bestgem Fucus serratus MALE: 2-oxoisovalerate decarboxylation to isobutanoyl-CoA
Organism: Fucus serratus
3 reactions and 11 genes.

1. 2-methylpropanoyl-CoA:enzyme-6-N-(dihydrolipoyl)lysine S-(2-methylpropanoyl)transferase
   isobutanoyl-CoA + an [apo BCAA dehydrogenase E2 protein] N6-dihydrolipoyl-L-lysine <-> an [apo BCAA dehydrogenase E2 protein] N6-S-[2-methylpropanoyl]dihydrolipoyl-L-lysine + CoA  (cytosol)
   Genes: F_serratus_M_contig1207_1630_1

2. 2-keto-isovalerate dehydrogenase (lipoamide)
   3-methyl-2-oxobutanoate + a [BCAA dehydrogenase E2 protein] N6-lipoyl-L-lysine + H+ <-> an [apo BCAA dehydrogenase E2 protein] N6-S-[2-methylpropanoyl]dihydrolipoyl-L-lysine + CO2  (cytosol)
   Genes: (F_serratus_M_contig5422_15565_1 and F_serratus_M_contig183_5123_1) or (F_serratus_M_contig164_4230_1) or (F_serratus_M_contig6822_17881_1) or (F_serratus_M_contig1207_1631_1) or (F_serratus_M_contig671_17740_1) or (F_serratus_M_contig6822_17881_1 and F_serratus_M_contig1207_1631_1) or (F_serratus_M_contig671_17739_1 and F_serratus_M_contig671_17740_1)

3. RXN-7719
   an [apo BCAA dehydrogenase E2 protein] N6-dihydrolipoyl-L-lysine + NAD+ <-> a [BCAA dehydrogenase E2 protein] N6-lipoyl-L-lysine + NADH + H+  (cytosol)
   Genes: (F_serratus_M_contig273_8783_1) or (F_serratus_M_contig875_20108_1) or (F_serratus_M_contig205_6233_1)

Genes: F_serratus_M_contig5422_15565_1, F_serratus_M_contig183_5123_1, F_serratus_M_contig164_4230_1, F_serratus_M_contig6822_17881_1, F_serratus_M_contig1207_1631_1, F_serratus_M_contig671_17740_1, F_serratus_M_contig671_17739_1, F_serratus_M_contig1207_1630_1, F_serratus_M_contig273_8783_1, F_serratus_M_contig875_20108_1, F_serratus_M_contig205_6233_1